One subsystem of ecYeastGEM (ecModels, model), a genome-scale metabolic model of Saccharomyces cerevisiae S288C: 60 reactions and 28 genes.

- ATP + L-cysteine + L-glutamate + 2.726e-08 prot_P32477 -> ADP + H+ + L-gamma-glutamyl-L-cysteine + phosphate in the cytoplasm. gamma-glutamylcysteine synthetase (No1), encoded by GSH1 [YJL101C].
- ATP + L-gamma-glutamyl-L-cysteine + L-glycine + 2.1368e-05 prot_Q08220 -> ADP + glutathione + H+ + phosphate in the cytoplasm. glutathione synthetase (No1), encoded by GSH2 [YOL049W].
- glutathione + L-alanine + 1.5432e-06 prot_Q05902 -> L-cysteinylglycine + L-gamma-glutamyl-L-alanine in the cytoplasm. g-glutamyltransferase (No1), encoded by ECM38 [YLR299W].
- 2 glutathione + hydrogen peroxide -> pmet_r_0483 in the cytoplasm. glutathione peridoxase (arm), encoded by URE2 [YNL229C] or GPX2 [YBR244W] or GRX1 [YCL035C] or GRX2 [YDR513W] or HYR1 [YIR037W] or GPX1 [YKL026C].
- pmet_r_0483 + 4.1459e-07 prot_P23202 -> glutathione disulfide + 2 H2O in the cytoplasm. glutathione peridoxase (No1), encoded by URE2 [YNL229C].
- glutathione disulfide + H+ + NADPH -> pmet_r_0481 in the cytoplasm. glutathione oxidoreductase (arm), encoded by (GRX1 [YCL035C] and GLR1 [YPL091W]) or (GRX3 [YDR098C] and GLR1 [YPL091W]) or (GRX2 [YDR513W] and GLR1 [YPL091W]) or (GRX4 [YER174C] and GLR1 [YPL091W]).
- pmet_r_0481 + 3.0864e-07 prot_P25373 + 3.0864e-07 prot_P41921 -> 2 glutathione + NADP(+) in the cytoplasm. glutathione oxidoreductase (No1), encoded by GRX1 [YCL035C] and GLR1 [YPL091W].
- D-glucose 6-phosphate + NADP(+) + 4.3897e-07 prot_P11412 -> 6-O-phosphono-D-glucono-1,5-lactone + H+ + NADPH in the cytoplasm. glucose 6-phosphate dehydrogenase (No1), encoded by ZWF1 [YNL241C].
- isocitrate + NADP(+) + 4.7646e-06 prot_P41939 -> 2-oxoglutarate + CO2 + NADPH in the cytoplasm. isocitrate dehydrogenase (NADP) (No1), encoded by IDP2 [YLR174W].
- 2-oxoglutarate + CO2 + NADPH + 3.858e-06 prot_P41939 -> isocitrate + NADP(+) in the cytoplasm. isocitrate dehydrogenase (NADP) (reversible) (No1), encoded by IDP2 [YLR174W].
- 6-phospho-D-gluconate + NADP(+) -> pmet_r_0889 in the cytoplasm. phosphogluconate dehydrogenase (arm), encoded by GND2 [YGR256W] or GND1 [YHR183W].
- pmet_r_0889 + 7.6313e-06 prot_P53319 -> CO2 + D-ribulose 5-phosphate + NADPH in the cytoplasm. phosphogluconate dehydrogenase (No1), encoded by GND2 [YGR256W].
- pmet_r_0889 + 7.6313e-06 prot_P38720 -> CO2 + D-ribulose 5-phosphate + NADPH in the cytoplasm. phosphogluconate dehydrogenase (No2), encoded by GND1 [YHR183W].
- pmet_r_0481 + 3.0864e-07 prot_P41921 + 3.0864e-07 prot_Q03835 -> 2 glutathione + NADP(+) in the cytoplasm. glutathione oxidoreductase (No2), encoded by GRX3 [YDR098C] and GLR1 [YPL091W].
- pmet_r_0481 + 3.0864e-07 prot_P41921 + 3.0864e-07 prot_P17695 -> 2 glutathione + NADP(+) in the cytoplasm. glutathione oxidoreductase (No3), encoded by GRX2 [YDR513W] and GLR1 [YPL091W].
- pmet_r_0481 + 3.0864e-07 prot_P41921 + 3.0864e-07 prot_P32642 -> 2 glutathione + NADP(+) in the cytoplasm. glutathione oxidoreductase (No4), encoded by GRX4 [YER174C] and GLR1 [YPL091W].
- pmet_r_0483 + 4.1459e-07 prot_P38143 -> glutathione disulfide + 2 H2O in the cytoplasm. glutathione peridoxase (No2), encoded by GPX2 [YBR244W].
- 2.9026e-07 prot_P25373 + pmet_r_0483 -> glutathione disulfide + 2 H2O in the cytoplasm. glutathione peridoxase (No3), encoded by GRX1 [YCL035C].
- 2.9026e-07 prot_P17695 + pmet_r_0483 -> glutathione disulfide + 2 H2O in the cytoplasm. glutathione peridoxase (No4), encoded by GRX2 [YDR513W].
- pmet_r_0483 + 2.9026e-07 prot_P40581 -> glutathione disulfide + 2 H2O in the cytoplasm. glutathione peridoxase (No5), encoded by HYR1 [YIR037W].
- pmet_r_0483 + 4.1459e-07 prot_P36014 -> glutathione disulfide + 2 H2O in the cytoplasm. glutathione peridoxase (No6), encoded by GPX1 [YKL026C].
- glutathione disulfide [mitochondrion] + H+ [mitochondrion] + NADPH [mitochondrion] + 3.0864e-07 prot_P41921 [cytoplasm] + 3.0864e-07 prot_Q02784 [cytoplasm] -> 2 glutathione [mitochondrion] + NADP(+) [mitochondrion]. glutathione oxidoreductase (No1), encoded by GRX5 [YPL059W] and GLR1 [YPL091W].
- isocitrate [mitochondrion] + NADP(+) [mitochondrion] + 9.9206e-06 prot_P21954 [cytoplasm] -> 2-oxoglutarate [mitochondrion] + CO2 [mitochondrion] + NADPH [mitochondrion]. isocitrate dehydrogenase (No1), encoded by IDP1 [YDL066W].
- isocitrate [peroxisome] + NADP(+) [peroxisome] + 4.7646e-06 prot_P53982 [cytoplasm] -> 2-oxoglutarate [peroxisome] + CO2 [peroxisome] + NADPH [peroxisome]. isocitrate dehydrogenase (NADP+), peroxisomal (No1), encoded by IDP3 [YNL009W].
- H+ + ornithine + 6.6138e-05 prot_P08432 -> CO2 + putrescine in the cytoplasm. ornithine decarboxylase (No1), encoded by SPE1 [YKL184W].
- putrescine + S-adenosylmethioninamine + 0.0001462 prot_Q12074 -> 5'-S-methyl-5'-thioadenosine + H+ + spermidine in the cytoplasm. spermidine synthase (No1), encoded by SPE3 [YPR069C].
- S-adenosylmethioninamine + spermidine + 8.6806e-06 prot_Q12455 -> 5'-S-methyl-5'-thioadenosine + H+ + spermine in the cytoplasm. spermine synthase (No1), encoded by SPE4 [YLR146C].
- ADP + H+ + TRX1 -> pmet_r_0974 in the cytoplasm. ribonucleotide reductase (arm), encoded by RNR1 [YER070W] or RNR4 [YGR180C] or RNR3 [YIL066C] or RNR2 [YJL026W].
- pmet_r_0974 + 0.00095785 prot_P21524 -> dADP + H2O + TRX1 disulphide in the cytoplasm. ribonucleotide reductase (No1), encoded by RNR1 [YER070W].
- pmet_r_0974 + 0.00095785 prot_P49723 -> dADP + H2O + TRX1 disulphide in the cytoplasm. ribonucleotide reductase (No2), encoded by RNR4 [YGR180C].
- pmet_r_0974 + 0.00095785 prot_P21672 -> dADP + H2O + TRX1 disulphide in the cytoplasm. ribonucleotide reductase (No3), encoded by RNR3 [YIL066C].
- pmet_r_0974 + 0.00095785 prot_P09938 -> dADP + H2O + TRX1 disulphide in the cytoplasm. ribonucleotide reductase (No4), encoded by RNR2 [YJL026W].
- ADP + H+ + TRX1 -> pmet_r_0975 in the nucleus. ribonucleotide reductase (arm), encoded by RNR1 [YER070W] or RNR4 [YGR180C] or RNR3 [YIL066C] or RNR2 [YJL026W].
- 0.00095785 prot_P21524 [cytoplasm] + pmet_r_0975 [nucleus] -> dADP [nucleus] + H2O [nucleus] + TRX1 disulphide [nucleus]. ribonucleotide reductase (No1), encoded by RNR1 [YER070W].
- 0.00095785 prot_P49723 [cytoplasm] + pmet_r_0975 [nucleus] -> dADP [nucleus] + H2O [nucleus] + TRX1 disulphide [nucleus]. ribonucleotide reductase (No2), encoded by RNR4 [YGR180C].
- 0.00095785 prot_P21672 [cytoplasm] + pmet_r_0975 [nucleus] -> dADP [nucleus] + H2O [nucleus] + TRX1 disulphide [nucleus]. ribonucleotide reductase (No3), encoded by RNR3 [YIL066C].
- 0.00095785 prot_P09938 [cytoplasm] + pmet_r_0975 [nucleus] -> dADP [nucleus] + H2O [nucleus] + TRX1 disulphide [nucleus]. ribonucleotide reductase (No4), encoded by RNR2 [YJL026W].
- CDP + H+ + TRX1 -> pmet_r_0976 in the cytoplasm. ribonucleotide reductase (arm), encoded by RNR1 [YER070W] or RNR4 [YGR180C] or RNR3 [YIL066C] or RNR2 [YJL026W].
- 0.00095785 prot_P21524 + pmet_r_0976 -> dCDP + H2O + TRX1 disulphide in the cytoplasm. ribonucleotide reductase (No1), encoded by RNR1 [YER070W].
- 0.00095785 prot_P49723 + pmet_r_0976 -> dCDP + H2O + TRX1 disulphide in the cytoplasm. ribonucleotide reductase (No2), encoded by RNR4 [YGR180C].
- 0.00095785 prot_P21672 + pmet_r_0976 -> dCDP + H2O + TRX1 disulphide in the cytoplasm. ribonucleotide reductase (No3), encoded by RNR3 [YIL066C].
- 0.00095785 prot_P09938 + pmet_r_0976 -> dCDP + H2O + TRX1 disulphide in the cytoplasm. ribonucleotide reductase (No4), encoded by RNR2 [YJL026W].
- CDP + H+ + TRX1 -> pmet_r_0977 in the nucleus. ribonucleotide reductase (arm), encoded by RNR1 [YER070W] or RNR4 [YGR180C] or RNR3 [YIL066C] or RNR2 [YJL026W].
- 0.00095785 prot_P21524 [cytoplasm] + pmet_r_0977 [nucleus] -> dCDP [nucleus] + H2O [nucleus] + TRX1 disulphide [nucleus]. ribonucleotide reductase (No1), encoded by RNR1 [YER070W].
- 0.00095785 prot_P49723 [cytoplasm] + pmet_r_0977 [nucleus] -> dCDP [nucleus] + H2O [nucleus] + TRX1 disulphide [nucleus]. ribonucleotide reductase (No2), encoded by RNR4 [YGR180C].
- 0.00095785 prot_P21672 [cytoplasm] + pmet_r_0977 [nucleus] -> dCDP [nucleus] + H2O [nucleus] + TRX1 disulphide [nucleus]. ribonucleotide reductase (No3), encoded by RNR3 [YIL066C].
- 0.00095785 prot_P09938 [cytoplasm] + pmet_r_0977 [nucleus] -> dCDP [nucleus] + H2O [nucleus] + TRX1 disulphide [nucleus]. ribonucleotide reductase (No4), encoded by RNR2 [YJL026W].
- GDP + H+ + TRX1 -> pmet_r_0978 in the cytoplasm. ribonucleotide reductase (arm), encoded by RNR1 [YER070W] or RNR4 [YGR180C] or RNR3 [YIL066C] or RNR2 [YJL026W].
- 0.00095785 prot_P21524 + pmet_r_0978 -> dGDP + H2O + TRX1 disulphide in the cytoplasm. ribonucleotide reductase (No1), encoded by RNR1 [YER070W].
- 0.00095785 prot_P49723 + pmet_r_0978 -> dGDP + H2O + TRX1 disulphide in the cytoplasm. ribonucleotide reductase (No2), encoded by RNR4 [YGR180C].
- 0.00095785 prot_P21672 + pmet_r_0978 -> dGDP + H2O + TRX1 disulphide in the cytoplasm. ribonucleotide reductase (No3), encoded by RNR3 [YIL066C].
- 0.00095785 prot_P09938 + pmet_r_0978 -> dGDP + H2O + TRX1 disulphide in the cytoplasm. ribonucleotide reductase (No4), encoded by RNR2 [YJL026W].
- GDP + H+ + TRX1 -> pmet_r_0979 in the nucleus. ribonucleotide reductase (arm), encoded by RNR1 [YER070W] or RNR4 [YGR180C] or RNR3 [YIL066C] or RNR2 [YJL026W].
- 0.00095785 prot_P21524 [cytoplasm] + pmet_r_0979 [nucleus] -> dGDP [nucleus] + H2O [nucleus] + TRX1 disulphide [nucleus]. ribonucleotide reductase (No1), encoded by RNR1 [YER070W].
- 0.00095785 prot_P49723 [cytoplasm] + pmet_r_0979 [nucleus] -> dGDP [nucleus] + H2O [nucleus] + TRX1 disulphide [nucleus]. ribonucleotide reductase (No2), encoded by RNR4 [YGR180C].
- 0.00095785 prot_P21672 [cytoplasm] + pmet_r_0979 [nucleus] -> dGDP [nucleus] + H2O [nucleus] + TRX1 disulphide [nucleus]. ribonucleotide reductase (No3), encoded by RNR3 [YIL066C].
- 0.00095785 prot_P09938 [cytoplasm] + pmet_r_0979 [nucleus] -> dGDP [nucleus] + H2O [nucleus] + TRX1 disulphide [nucleus]. ribonucleotide reductase (No4), encoded by RNR2 [YJL026W].
- NADPH + TRX1 disulphide -> pmet_r_1039 in the mitochondrion. thioredoxin reductase (NADPH) (arm), encoded by (TRX3 [YCR083W] and TRR2 [YHR106W]) or (TRX3 [YCR083W] and GLR1 [YPL091W]).
- 8.3417e-06 prot_P25372 [cytoplasm] + pmet_r_1039 [mitochondrion] + 8.3417e-06 prot_P38816 [cytoplasm] -> NADP(+) [mitochondrion] + TRX1 [mitochondrion]. thioredoxin reductase (NADPH) (No1), encoded by TRX3 [YCR083W] and TRR2 [YHR106W].
- 3.0864e-07 prot_P41921 [cytoplasm] + 3.0864e-07 prot_P25372 [cytoplasm] + pmet_r_1039 [mitochondrion] -> NADP(+) [mitochondrion] + TRX1 [mitochondrion]. thioredoxin reductase (NADPH) (No2), encoded by TRX3 [YCR083W] and GLR1 [YPL091W].

Genes: ECM38, GSH1, ZWF1, GRX1, GLR1, GRX3, GRX2, GRX4, GRX5, URE2, GPX2, HYR1, GPX1, GSH2, IDP2, IDP3, SPE1, GND2, GND1, RNR1, RNR4, RNR3, RNR2, SPE3, SPE4, TRX3, TRR2, IDP1

Subsystem: Glutathione metabolism